Pathway: Cholinergic synapse - Camelus bactrianus (Bactrian camel)
KEGG pathway cbai04725
Organism: Camelus bactrianus (Bactrian camel) (Eukaryotes > Animals > Mammals > Artiodactyla)
Genes are placed on KEGG's reference pathway by orthology. The organism may not use every step.
Class: Organismal Systems > Nervous system

Acetylcholine (ACh) is a neurotransmitter widely distributed in the central (and also peripheral, autonomic and enteric) nervous system (CNS). In the CNS, ACh facilitates many functions, such as learning, memory, attention and motor control. When released in the synaptic cleft, ACh binds to two distinct types of receptors: Ionotropic nicotinic acetylcholine receptors (nAChR) and metabotropic muscarinic acetylcholine receptors (mAChRs). The activation of nAChR by ACh leads to the rapid influx of Na+ and Ca2+ and subsequent cellular depolarization. Activation of mAChRs is relatively slow (milliseconds to seconds) and, depending on the subtypes present (M1-M5), they directly alter cellular homeostasis of phospholipase C, inositol trisphosphate, cAMP, and free calcium. In the cleft, ACh may also be hydrolyzed by acetylcholinesterase (AChE) into choline and acetate. The choline derived from ACh hydrolysis is recovered by a presynaptic high-affinity choline transporter (CHT).

[Interactions and regulation (reference wiring, genes placed by orthology)]
Calcium cation activates PRKCA/PRKCB/PRKCG.
Acetylcholine activates CHRM2, CHRM4, 105081153 [CHRNA7], CHRM1/CHRM3/CHRM5, CHRM5, CHRM3, CHRM1 and CHRNA4 group (CHRNA4, CHRNB2, CHRNA3, CHRNB4, CHRNA6, 105081153 [CHRNA7]).
CHRM2 activates GNAI2 group (GNAI2, GNAI1, GNAI3, GNAO1, GNB1, GNB2, GNB3, GNB4, GNB5, GNG3, GNG4, GNG8, GNG11, GNG14, GNG13, GNGT1, 105069319 [GNG4]).
GNAI2 group inhibits CACNA1A/CACNA1B.
CHRM4 activates GNAI2 group.
CHRM1 activates GNAQ/GNA11.
GNAQ/GNA11 activates PLCB2 group (PLCB2, PLCB4, PLCB1, PLCB3).
PLCB2 group activates D-myo-Inositol 1,4,5-trisphosphate and Diacylglycerol.
Diacylglycerol activates PRKCA/PRKCB/PRKCG.
D-myo-Inositol 1,4,5-trisphosphate activates ITPR1/ITPR2/ITPR3.
CHRM3 activates GNAQ/GNA11.
CHRM5 activates GNAQ/GNA11.
GNAI2 group activates KCNJ3/KCNJ6 and PIK3CG/PIK3R6/PIK3R5.
GNAI2 group inhibits ADCY1 group (ADCY1, ADCY2, ADCY3, ADCY4, ADCY5, ADCY6, ADCY7, ADCY8, ADCY9).
PIK3CG/PIK3R6/PIK3R5 indirectly activates HRAS/KRAS/NRAS.
HRAS/KRAS/NRAS indirectly activates MAP2K1.
MAP2K1 activates MAPK3/MAPK1 by phosphorylation.
MAPK3/MAPK1 activates FOS.
ADCY1 group activates 3',5'-Cyclic AMP.
3',5'-Cyclic AMP activates PRKACB/PRKACA.
PRKACB/PRKACA activates Sodium cation/Calcium cation.
PRKACB/PRKACA activates ADCY1 group.
PRKACB/PRKACA indirectly activates MAPK3/MAPK1.
Sodium cation/Calcium cation activates CAMK2B group (CAMK2B, CAMK2G, CAMK2A, CAMK2D, CAMK4) and FYN.
FYN activates PIK3CA group (PIK3CA, PIK3CD, PIK3CB, PIK3R2, PIK3R1, PIK3R3).
PIK3CA group activates AKT1/AKT3/AKT2 by phosphorylation.
AKT1/AKT3/AKT2 activates BCL2.
CAMK2B group indirectly activates MAPK3/MAPK1.
MAPK3/MAPK1 indirectly activates CREB1 group (CREB1, ATF4, CREB3L1, CREB3L3, CREB3L4, CREB3L2, CREB3, CREB5).
CHRNA4 group activates JAK2.
JAK2 activates PIK3CA group.

[Genes]
CHAT (105075619): choline O-acetyltransferase [K00623; EC 2.3.1.6]
ACHE (105067765): acetylcholinesterase isoform X1 [K01049; EC 3.1.1.7]
CHRM1 (105070152): muscarinic acetylcholine receptor M1 [K04129]
CHRM3 (105075650): muscarinic acetylcholine receptor M3 [K04131]
CHRM5 (105076863): muscarinic acetylcholine receptor M5 [K04133]
GNAQ (105067298): guanine nucleotide-binding protein G(q) subunit alpha [K04634]
GNA11 (105078179): guanine nucleotide-binding protein subunit alpha-11 [K04635]
PLCB2 (105077045): 1-phosphatidylinositol 4,5-bisphosphate phosphodiesterase beta-2 [K05858; EC 3.1.4.11]
PLCB4 (105082996): 1-phosphatidylinositol 4,5-bisphosphate phosphodiesterase beta-4 [K05858; EC 3.1.4.11]
PLCB1 (105082997): 1-phosphatidylinositol 4,5-bisphosphate phosphodiesterase beta-1 isoform X1 [K05858; EC 3.1.4.11]
PLCB3 (105070632): 1-phosphatidylinositol 4,5-bisphosphate phosphodiesterase beta-3 [K05858; EC 3.1.4.11]
ITPR1 (105074761): LOW QUALITY PROTEIN: inositol 1,4,5-trisphosphate receptor type 1 [K04958]
ITPR2 (105062304): inositol 1,4,5-trisphosphate receptor type 2 isoform X1 [K04959]
ITPR3 (105064212): inositol 1,4,5-trisphosphate receptor type 3 [K04960]
PRKCA (105063941): protein kinase C alpha type [K02677; EC 2.7.11.13]
PRKCB (105073669): LOW QUALITY PROTEIN: protein kinase C beta type [K19662; EC 2.7.11.13]
PRKCG (105074322): protein kinase C gamma type [K19663; EC 2.7.11.13]
KCNQ1 (105070382): potassium voltage-gated channel subfamily KQT member 1 [K04926]
KCNQ2 (105068491): potassium voltage-gated channel subfamily KQT member 2 [K04927]
KCNQ3 (105082949): potassium voltage-gated channel subfamily KQT member 3 [K04928]
KCNQ4 (105072860): potassium voltage-gated channel subfamily KQT member 4 [K04929]
KCNQ5 (105078940): potassium voltage-gated channel subfamily KQT member 5 [K04930]
KCNJ2 (105063915): inward rectifier potassium channel 2 [K04996]
KCNJ12 (105081329): ATP-sensitive inward rectifier potassium channel 12 [K05005]
KCNJ4 (105073122): inward rectifier potassium channel 4 [K04998]
KCNJ14 (105062584): LOW QUALITY PROTEIN: ATP-sensitive inward rectifier potassium channel 14 [K05007]
CHRM2 (105063049): muscarinic acetylcholine receptor M2 [K04130]
CHRM4 (105076467): muscarinic acetylcholine receptor M4 [K04132]
GNAI2 (105080234): guanine nucleotide-binding protein G(i) subunit alpha-2 [K04630]
GNAI1 (105062385): guanine nucleotide-binding protein G(i) subunit alpha-1 [K04630]
GNAI3 (105063651): guanine nucleotide-binding protein G(k) subunit alpha [K04630]
GNAO1 (105078712): guanine nucleotide-binding protein G(o) subunit alpha [K04534]
GNB1 (105071051): guanine nucleotide-binding protein G(I)/G(S)/G(T) subunit beta-1 [K04536]
GNB2 (105067755): guanine nucleotide-binding protein G(I)/G(S)/G(T) subunit beta-2 [K04537]
GNB3 (105071086): guanine nucleotide-binding protein G(I)/G(S)/G(T) subunit beta-3 [K07825]
GNB4 (105063316): guanine nucleotide-binding protein subunit beta-4 isoform X1 [K04538]
GNB5 (105080494): guanine nucleotide-binding protein subunit beta-5 [K04539]
GNG3 (105070137): guanine nucleotide-binding protein G(I)/G(S)/G(O) subunit gamma-3 [K04540]
GNG4 (105075111): guanine nucleotide-binding protein G(I)/G(S)/G(O) subunit gamma-4 [K04541]
105069319: guanine nucleotide-binding protein G(I)/G(S)/G(O) subunit gamma-4-like [K04541]
GNG8 (105062549): guanine nucleotide-binding protein G(I)/G(S)/G(O) subunit gamma-8 isoform X1 [K04544]
GNG11 (105082939): guanine nucleotide-binding protein G(I)/G(S)/G(O) subunit gamma-11 [K04546]
GNG14 (105068344): guanine nucleotide-binding protein G(I)/G(S)/G(O) subunit gamma-7 [K04347]
GNG13 (105065706): guanine nucleotide-binding protein G(I)/G(S)/G(O) subunit gamma-13 [K04547]
GNGT1 (105082944): guanine nucleotide-binding protein G(T) subunit gamma-T1 [K04548]
KCNJ3 (105081914): G protein-activated inward rectifier potassium channel 1 isoform X1 [K04997]
KCNJ6 (105072485): G protein-activated inward rectifier potassium channel 2 [K05000]
PIK3CG (105062421): phosphatidylinositol 4,5-bisphosphate 3-kinase catalytic subunit gamma isoform isoform X1 [K21289; EC 2.7.1.153]
PIK3R6 (105077550): phosphoinositide 3-kinase regulatory subunit 6 isoform X1 [K21290]
PIK3R5 (105077591): LOW QUALITY PROTEIN: phosphoinositide 3-kinase regulatory subunit 5 [K21290]
HRAS (105069943): GTPase HRas isoform X1 [K02833]
KRAS (105062297): GTPase KRas [K07827]
NRAS (105079555): GTPase NRas [K07828]
MAP2K1 (105069422): dual specificity mitogen-activated protein kinase kinase 1 [K04368; EC 2.7.12.2]
MAPK3 (105082839): mitogen-activated protein kinase 3 [K04371; EC 2.7.11.24]
MAPK1 (105069349): mitogen-activated protein kinase 1 [K04371; EC 2.7.11.24]
FOS (105075289): proto-oncogene c-Fos [K04379]
105081153: neuronal acetylcholine receptor subunit alpha-7-like [K04809]
CHRNA4 (105068468): LOW QUALITY PROTEIN: neuronal acetylcholine receptor subunit alpha-4 [K04806]
CHRNB2 (105068181): neuronal acetylcholine receptor subunit beta-2 [K04813]
CHRNA3 (105069154): neuronal acetylcholine receptor subunit alpha-3 [K04805]
CHRNB4 (105069156): neuronal acetylcholine receptor subunit beta-4 [K04815]
CHRNA6 (105071184): neuronal acetylcholine receptor subunit alpha-6 [K04808]
ADCY1 (105080525): adenylate cyclase type 1 [K08041; EC 4.6.1.1]
ADCY2 (105081234): adenylate cyclase type 2 [K08042; EC 4.6.1.1]
ADCY3 (105063873): adenylate cyclase type 3 isoform X1 [K08043; EC 4.6.1.1]
ADCY4 (105068818): adenylate cyclase type 4 [K08044; EC 4.6.1.1]
ADCY5 (105081635): adenylate cyclase type 5 [K08045; EC 4.6.1.1]
ADCY6 (105076187): adenylate cyclase type 6 [K08046; EC 4.6.1.1]
ADCY7 (105074271): adenylate cyclase type 7 isoform X1 [K08047; EC 4.6.1.1]
ADCY8 (105082946): adenylate cyclase type 8 [K08048; EC 4.6.1.1]
ADCY9 (105064797): adenylate cyclase type 9 [K08049; EC 4.6.1.1]
PRKACB (105075498): cAMP-dependent protein kinase catalytic subunit beta isoform X1 [K04345; EC 2.7.11.11]
PRKACA (105068302): cAMP-dependent protein kinase catalytic subunit alpha isoform X1 [K04345; EC 2.7.11.11]
CREB1 (105072963): cyclic AMP-responsive element-binding protein 1 isoform X1 [K05870]
ATF4 (105073101): cyclic AMP-dependent transcription factor ATF-4 [K04374]
CREB3L1 (105076770): cyclic AMP-responsive element-binding protein 3-like protein 1 [K09048]
CREB3L3 (105078379): cyclic AMP-responsive element-binding protein 3-like protein 3 [K09048]
CREB3L4 (105068196): cyclic AMP-responsive element-binding protein 3-like protein 4 isoform X1 [K09048]
CREB3L2 (105063046): cyclic AMP-responsive element-binding protein 3-like protein 2 [K09048]
CREB3 (105067333): LOW QUALITY PROTEIN: cyclic AMP-responsive element-binding protein 3 [K09048]
CREB5 (105082021): cyclic AMP-responsive element-binding protein 5 isoform X1 [K09047]
CAMK2B (105080692): calcium/calmodulin-dependent protein kinase type II subunit beta [K04515; EC 2.7.11.17]
CAMK2G (105075360): calcium/calmodulin-dependent protein kinase type II subunit gamma [K04515; EC 2.7.11.17]
CAMK2A (105074295): calcium/calmodulin-dependent protein kinase type II subunit alpha isoform X1 [K04515; EC 2.7.11.17]
CAMK2D (105067142): calcium/calmodulin-dependent protein kinase type II subunit delta [K04515; EC 2.7.11.17]
CAMK4 (105082027): calcium/calmodulin-dependent protein kinase type IV [K05869; EC 2.7.11.17]
JAK2 (105079173): tyrosine-protein kinase JAK2 [K04447; EC 2.7.10.2]
FYN (105077134): tyrosine-protein kinase Fyn isoform X1 [K05703; EC 2.7.10.2]
PIK3CA (105063312): LOW QUALITY PROTEIN: phosphatidylinositol 4,5-bisphosphate 3-kinase catalytic subunit alpha isoform [K00922; EC 2.7.1.153]
PIK3CD (105071167): LOW QUALITY PROTEIN: phosphatidylinositol 4,5-bisphosphate 3-kinase catalytic subunit delta isoform [K00922; EC 2.7.1.153]
PIK3CB (105066839): LOW QUALITY PROTEIN: phosphatidylinositol 4,5-bisphosphate 3-kinase catalytic subunit beta isoform [K00922; EC 2.7.1.153]
PIK3R2 (105082679): phosphatidylinositol 3-kinase regulatory subunit beta [K02649]
PIK3R1 (105064416): phosphatidylinositol 3-kinase regulatory subunit alpha [K02649]
PIK3R3 (105065663): phosphatidylinositol 3-kinase regulatory subunit gamma [K02649]
AKT1 (105079975): RAC-alpha serine/threonine-protein kinase [K04456; EC 2.7.11.1]
AKT3 (105083596): RAC-gamma serine/threonine-protein kinase [K04456; EC 2.7.11.1]
AKT2 (105062855): RAC-beta serine/threonine-protein kinase [K04456; EC 2.7.11.1]
BCL2 (105073903): LOW QUALITY PROTEIN: apoptosis regulator Bcl-2 [K02161]
CACNA1A (105068402): voltage-dependent P/Q-type calcium channel subunit alpha-1A [K04344]
CACNA1B (105073404): voltage-dependent N-type calcium channel subunit alpha-1B [K04849]
CACNA1C (105076642): voltage-dependent L-type calcium channel subunit alpha-1C [K04850]
CACNA1D (105079596): voltage-dependent L-type calcium channel subunit alpha-1D [K04851]
CACNA1F (105079415): voltage-dependent L-type calcium channel subunit alpha-1F isoform X1 [K04853]
CACNA1S (105070011): voltage-dependent L-type calcium channel subunit alpha-1S [K04857]
SLC5A7 (105072238): high affinity choline transporter 1 [K14387]

[Compounds on the reference map, across all species]
CoA; Acetyl-CoA; Acetate; Calcium cation; Choline; Diacylglycerol; Potassium cation; 3',5'-Cyclic AMP; D-myo-Inositol 1,4,5-trisphosphate; Sodium cation; Acetylcholine; 1-Phosphatidyl-D-myo-inositol 4,5-bisphosphate

[Related pathways]
Glycerophospholipid metabolism; MAPK signaling pathway; Calcium signaling pathway; Synaptic vesicle cycle; Fat digestion and absorption
